Organism: Elaeis guineensis
Source: OilpalmCyc enzyme list, placed on PMN pathways by enzyme name (computationally predicted pathway/genome database)

Reaction steps:
1. dioxygen + α-linolenate => 13(S)-HPOTE (EC 1.13.11.12)
   enzyme: linolenate 13S-lipoxygenase, encoded by p5.00_sc00131_p0041, p5.00_sc00131_p0042
2. 13(S)-HPOTE => H2O + (9Z,13S,15Z)-12,13-epoxyoctadeca-9,11,15-trienoate (EC 4.2.1.92)
   enzyme: allene oxide synthase, encoded by p5.00_sc05265_p0001, p5.00_sc00001_p0039, p5.00_sc00030_p0031, p5.00_sc00005_p0261, p5.00_sc00039_p0090
3. (9Z,13S,15Z)-12,13-epoxyoctadeca-9,11,15-trienoate => 12-oxo-cis-10,15-phytodienoate (EC 5.3.99.6)
   enzyme: allene oxide cyclase, encoded by p5.00_sc00059_p0142, p5.00_sc00018_p0050
4. H+ + NADPH + 12-oxo-cis-10,15-phytodienoate => NADP+ + 3-oxo-2-(cis-2'-pentenyl)-cyclopentane-1-octanoate (EC 1.3.1.42)
   enzyme: 12-oxophytodienoate reductase, encoded by p5.00_sc00004_p0272, p5.00_sc00034_p0066, p5.00_sc00034_p0067, p5.00_sc00034_p0068, p5.00_sc00034_p0069, p5.00_sc00034_p0070, p5.00_sc00006_p0229, p5.00_sc00006_p0230, p5.00_sc00006_p0231, p5.00_sc00006_p0232
5. 3-oxo-2-(cis-2'-pentenyl)-cyclopentane-1-octanoate + coenzyme A + ATP => 3-oxo-2-(cis-2'-pentenyl)-cyclopentane-1-octanoyl-CoA + AMP + diphosphate (EC 6.2.1)
   enzyme: 3-oxo-2-(2'-[Z]-pentenyl)cyclopentane-1-octanoate CoA ligase, encoded by p5.00_sc06530_p0001, p5.00_sc00134_p0075, p5.00_sc00149_p0043, p5.00_sc00191_p0017, p5.00_sc00191_p0018, p5.00_sc00191_p0019, p5.00_sc00075_p0038, p5.00_sc00075_p0039, p5.00_sc00017_p0246, p5.00_sc00017_p0247, p5.00_sc00017_p0248, p5.00_sc00234_p0014, p5.00_sc00034_p0172, p5.00_sc00006_p0039, p5.00_sc00006_p0040, p5.00_sc00097_p0047
6. 3-oxo-2-(cis-2'-pentenyl)-cyclopentane-1-octanoyl-CoA + dioxygen => 3-oxo-2-(cis-2'-pentenyl)-cyclopentane-1-(E-octa-2-enoyl)-CoA + hydrogen peroxide (EC 1.3.3.6)
   enzyme: fatty-acyl coenzyme A oxidase, encoded by p5.00_sc00062_p0041, p5.00_sc00013_p0012
7. 3-oxo-2-(cis-2'-pentenyl)-cyclopentane-1-(E-octa-2-enoyl)-CoA + H2O => 3-oxo-2-(cis-2'-pentenyl)-cyclopentane-1-(3R-hydroxyoctanoyl)-CoA (EC 4.2.1.17)
   no enzyme is linked to this step in the database
8. NAD+ + 3-oxo-2-(cis-2'-pentenyl)-cyclopentane-1-(3R-hydroxyoctanoyl)-CoA => NADH + H+ + 3-oxo-2-(cis-2'-pentenyl)-cyclopentane-1-(3-oxooctanoyl)-CoA (EC 1.1.1.35)
   no enzyme is linked to this step in the database
9. 3-oxo-2-(cis-2'-pentenyl)-cyclopentane-1-(3-oxooctanoyl)-CoA + coenzyme A => 3-oxo-2-(cis-2'-pentenyl)-cyclopentane-1-hexanoyl-CoA + acetyl-CoA (EC 2.3.1.16)
   no enzyme is linked to this step in the database
10. 3-oxo-2-(cis-2'-pentenyl)-cyclopentane-1-hexanoyl-CoA + dioxygen => 3-oxo-2-(cis-2'-pentenyl)-cyclopentane-1-(E-hexa-2-enoyl)-CoA + hydrogen peroxide (EC 1.3.3.6)
   enzyme: fatty-acyl coenzyme A oxidase, encoded by p5.00_sc00062_p0041, p5.00_sc00013_p0012
11. 3-oxo-2-(cis-2'-pentenyl)-cyclopentane-1-(E-hexa-2-enoyl)-CoA + H2O => 3-oxo-2-(cis-2'-pentenyl)-cyclopentane-1-(3R-hydroxyhexanoyl)-CoA (EC 4.2.1.17)
   no enzyme is linked to this step in the database
12. NAD+ + 3-oxo-2-(cis-2'-pentenyl)-cyclopentane-1-(3R-hydroxyhexanoyl)-CoA => NADH + H+ + 3-oxo-2-(cis-2'-pentenyl)-cyclopentane-1-(3-oxohexanoyl)-CoA (EC 1.1.1.35)
   no enzyme is linked to this step in the database
13. 3-oxo-2-(cis-2'-pentenyl)-cyclopentane-1-(3-oxohexanoyl)-CoA + coenzyme A => 3-oxo-2-(cis-2'-pentenyl)-cyclopentane-1-butanoyl-CoA + acetyl-CoA (EC 2.3.1.16)
   no enzyme is linked to this step in the database
14. 3-oxo-2-(cis-2'-pentenyl)-cyclopentane-1-butanoyl-CoA + dioxygen => 3-oxo-2-(cis-2'-pentenyl)-cyclopentane-1-(E-buta-2-enoyl)-CoA + hydrogen peroxide (EC 1.3.3.6)
   no enzyme is linked to this step in the database
15. 3-oxo-2-(cis-2'-pentenyl)-cyclopentane-1-(E-buta-2-enoyl)-CoA + H2O => 3-oxo-2-(cis-2'-pentenyl)-cyclopentane-1-(3R-hydroxybutanoyl)-CoA (EC 4.2.1.17)
   no enzyme is linked to this step in the database
16. NAD+ + 3-oxo-2-(cis-2'-pentenyl)-cyclopentane-1-(3R-hydroxybutanoyl)-CoA => NADH + H+ + 3-oxo-2-(cis-2'-pentenyl)-cyclopentane-1-(3-oxobutanoyl)-CoA (EC 1.1.1.35)
   no enzyme is linked to this step in the database
17. 3-oxo-2-(cis-2'-pentenyl)-cyclopentane-1-(3-oxobutanoyl)-CoA + coenzyme A => (+)-7-epi-jasmonoyl-CoA + acetyl-CoA (EC 2.3.1.16)
   no enzyme is linked to this step in the database
18. (+)-7-epi-jasmonoyl-CoA + H2O => H+ + (+)-7-epi-jasmonate + coenzyme A (EC 3.1.2.20)
   no enzyme is linked to this step in the database
19. (+)-7-epi-jasmonate <=> (-)-jasmonate (spontaneous)

Genes (37): p5.00_sc00131_p0041, p5.00_sc00131_p0042, p5.00_sc05265_p0001, p5.00_sc00001_p0039, p5.00_sc00030_p0031, p5.00_sc00005_p0261, p5.00_sc00039_p0090, p5.00_sc00059_p0142, p5.00_sc00018_p0050, p5.00_sc00004_p0272, p5.00_sc00034_p0066, p5.00_sc00034_p0067, p5.00_sc00034_p0068, p5.00_sc00034_p0069, p5.00_sc00034_p0070, p5.00_sc00006_p0229, p5.00_sc00006_p0230, p5.00_sc00006_p0231, p5.00_sc00006_p0232, p5.00_sc06530_p0001, p5.00_sc00134_p0075, p5.00_sc00149_p0043, p5.00_sc00191_p0017, p5.00_sc00191_p0018, p5.00_sc00191_p0019, p5.00_sc00075_p0038, p5.00_sc00075_p0039, p5.00_sc00017_p0246, p5.00_sc00017_p0247, p5.00_sc00017_p0248, p5.00_sc00234_p0014, p5.00_sc00034_p0172, p5.00_sc00006_p0039, p5.00_sc00006_p0040, p5.00_sc00097_p0047, p5.00_sc00062_p0041, p5.00_sc00013_p0012

This is the pathway jasmonic acid biosynthesis

Identifier: PWY-735
Synonyms: jasmonate biosynthesis
Pathway class: Jasmonate Biosynthesis; Fatty Acid Derivative Biosynthesis
Evidence in the reference record: computational

Summary (from the reference record of this pathway):
Jasmonic acid (JA), its cyclic precursors and derivatives are collectively referred to as jasmonates (JAs). Jasmonates are important intracellular regulators mediating diverse developmental processes, such as seed germination, flower and fruit development, leaf abscission, and senescence [PMID 11607536]. In addition, jasmonates induce plant defense responses against a group of pathogens [PMID 10066616] and mechanical or herbivorous insect-driven wounding [PMID 1594598]. JA biosynthesis starts with the conversion of linolenate to 12-oxo-phytodienoate (OPDA) in the chloroplast, by sequential actions of lipoxygenase (LOX), allene oxide synthase (AOS) and allene oxide cyclase (AOC). OPDA once formed in the chloroplast needs to be transported into the peroxisome where it is reduced by OPDA reductase to give rise to 3-oxo-2(cis-2'-pentenyl)-cyclopentane-1-octanoate (OPC8). OPC8, in its CoA form, is converted to JA by shortening six carbons from the octanoate side chain via three cycles of beta oxidation. The final steps of JA synthesis is catalyzed by three core enzymes of the beta-oxidation cycle, acyl-CoA oxidase (ACX), multifunctional protein containing 2-trans-enoyl-CoA hydratase and 3-hydroxyacyl-CoA dehydrogenase activities, and 3-ketoacyl-CoA thiolase (KAT). JA biosynthesis is regulated at the transcriptional level. Strong correlation of gene expression of the Arabidopsis OPR3 (At2g06050) with 13-LOX (At1g72520, At1g17420), AOC (At3g25780), AOS (At5g42650) and OPCL1 (At1g20510) was reported in [PMID 16963437].
